Organism: Sequoiadendron giganteum
Source: MapMan bin assignment (PLAZA 5.0)

Genes assigned to this bin (7):
SEGI_16253, SEGI_32424, SEGI_10658, SEGI_21102, SEGI_29013, SEGI_21317, SEGI_17245

MapMan bin: Multi-process regulation > Rop-GTPase regulatory system > small GTPase (ROP)
Identifier: 27.4.1
Parent bin: Multi-process regulation > Rop-GTPase regulatory system
